Coenzyme A biosynthesis in Halobacillus locisalis

Class: Cofactor biosynthesis. Proteins placed by automatic annotation (unreviewed entries).

Sub-pathway: CoA from (R)-pantothenate
Step 1 of 5: pantothenate kinase (EC 2.7.1.33). Genes: coaX (H0266_19225, A0A838CZ01)
  (R)-pantothenate + ATP = (R)-4'-phosphopantothenate + ADP + H(+) [RHEA:16373]
Step 3 of 5: phosphopantothenoylcysteine decarboxylase (EC 4.1.1.36); phosphopantothenate--cysteine ligase (CTP) (EC 6.3.2.5). Genes: coaBC (H0266_04665, A0A838CPZ0)
  N-[(R)-4-phosphopantothenoyl]-L-cysteine + H(+) = (R)-4'-phosphopantetheine + CO2 [RHEA:16793]
  (R)-4'-phosphopantothenate + L-cysteine + CTP = N-[(R)-4-phosphopantothenoyl]-L-cysteine + CMP + diphosphate + H(+) [RHEA:19397]
Step 4 of 5: pantetheine-phosphate adenylyltransferase (EC 2.7.7.3). Genes: coaD (H0266_05140, A0A838CRP0)
  (R)-4'-phosphopantetheine + ATP + H(+) = 3'-dephospho-CoA + diphosphate [RHEA:19801]
Step 5 of 5: dephospho-CoA kinase (EC 2.7.1.24). Genes: coaE (H0266_00470, A0A838CNR0)
  3'-dephospho-CoA + ATP = ADP + CoA + H(+) [RHEA:18245]
